Organism: Spiroplasma helicoides. Proteins placed by automatic annotation (unreviewed entries).

Sub-pathway: CDP-diacylglycerol from sn-glycerol 3-phosphate
Step 3 of 3: phosphatidate cytidylyltransferase (EC 2.7.7.41). Genes: cdsA (SHELI_v1c06830, A0A1B3SL22)
  a 1,2-diacyl-sn-glycero-3-phosphate + CTP + H(+) = a CDP-1,2-diacyl-sn-glycerol + diphosphate [RHEA:16229]

Pathway: CDP-diacylglycerol biosynthesis (phospholipid metabolism) in Spiroplasma helicoides.
